A KEGG organism pathway
Organism: Pseudoduganella flava (Prokaryotes > Bacteria > Betaproteobacteria > Pseudoduganella)
Genes are placed on KEGG's reference pathway by orthology. The organism may not use every step.

[Reactions]
* L-Methionine => S-Adenosyl-L-methionine. Orthophosphate + Diphosphate + S-Adenosyl-L-methionine <=> ATP + L-Methionine + H2O (R00177, EC 2.5.1.6). Catalysed by S-adenosylmethionine synthetase: GO485_17645.
* cis-beta-D-Glucosyl-2-hydroxycinnamate => cis-2-Hydroxycinnamate. cis-beta-D-Glucosyl-2-hydroxycinnamate + H2O <=> cis-2-Hydroxycinnamate + D-Glucose (R04998, EC 3.2.1.21). Catalysed by beta-glucosidase: GO485_05755, GO485_05890, GO485_07230, GO485_13320, GO485_13650, GO485_23475, GO485_28755; beta-glucosidase: GO485_10200, GO485_13660, GO485_23370, GO485_29615.
* 3-Dehydroshikimate => 3,5-Dehydroshikimate. 3-Dehydroshikimate + NADP+ <=> 3,5-Dehydroshikimate + NADPH + H+ (R12885, EC 1.1.1.25). Catalysed by shikimate dehydrogenase: aroE (GO485_11895).

This pathway is Biosynthesis of various plant secondary metabolites - Pseudoduganella flava.
KEGG pathway mfla00999
Class: Metabolism > Biosynthesis of other secondary metabolites
